Organism: Homo sapiens
Evidence: text mining, prediction, high-throughput screens or automatic expansion of pathway diagrams; not curated as such by hand

Text-mined or predicted regulation:
TP53 (Cellular tumor antigen p53) induces transcription of [this gene product] [ExTRI; PMID 21422812, 24799195]
EGR1 (Early growth response protein 1) induces transcription of [this gene product] [ExTRI; PMID 9867871]
MTF1 (Metal regulatory transcription factor 1) induces transcription of [this gene product] [ExTRI; PMID 18990686]
NFE2L2 (Nuclear factor erythroid 2-related factor 2) induces transcription of [this gene product] [ExTRI; PMID 24462598]
NFKB1 complex induces transcription of [this gene product] [ExTRI; PMID 10049353]
NFKB1+NFKB2 complex induces transcription of [this gene product] [ExTRI; PMID 10049353]
NFKB1+REL complex induces transcription of [this gene product] [ExTRI; PMID 10049353]
NFKB1+RELA complex induces transcription of [this gene product] [ExTRI; PMID 10049353]
NFKB1+RELB complex induces transcription of [this gene product] [ExTRI; PMID 10049353]
NFKB2 complex induces transcription of [this gene product] [ExTRI; PMID 10049353]
NFKB2+REL complex induces transcription of [this gene product] [ExTRI; PMID 10049353]
NFKB2+RELA complex induces transcription of [this gene product] [ExTRI; PMID 10049353]
NFKB2+RELB complex induces transcription of [this gene product] [ExTRI; PMID 10049353]
NRF1 (Nuclear respiratory factor 1) induces transcription of [this gene product] [ExTRI; PMID 24462598]
REL complex induces transcription of [this gene product] [ExTRI; PMID 10049353]
RELA complex induces transcription of [this gene product] [ExTRI; PMID 10049353]
RELA+RELB complex induces transcription of [this gene product] [ExTRI; PMID 10049353]
RELB complex induces transcription of [this gene product] [ExTRI; PMID 10049353]
REL+RELA complex induces transcription of [this gene product] [ExTRI; PMID 10049353]
REL+RELB complex induces transcription of [this gene product] [ExTRI; PMID 10049353]
SPI1 (Transcription factor PU.1) induces transcription of [this gene product] [ExTRI; PMID 23727574]
WT1 (Wilms tumor protein) induces transcription of [this gene product] [ExTRI; PMID 9867871]
Transcription factors without a cited paper, each regulates transcription of [this gene product]: CEBPA, FOXA1, HNF4A, MITF [PAZAR, DoRothEA confidence D]; MYC [RegNetwork, TRED, DoRothEA confidence D]

Target: SLC31A1
Identifier: O15431
Protein name: High affinity copper uptake protein 1